Organism: Camptotheca acuminata
Source: CacuminataCyc enzyme list, placed on PMN pathways by enzyme name (computationally predicted pathway/genome database)

Reaction steps:
1. L-valine + 2-oxoglutarate <=> L-glutamate + 3-methyl-2-oxobutanoate (EC 2.6.1.42)
   no enzyme is linked to this step in the database
2. 3-methyl-2-oxobutanoate + coenzyme A + NAD+ => isobutanoyl-CoA + CO2 + NADH (EC 1.2.1.25)
   no enzyme is linked to this step in the database
3. isobutanoyl-CoA + an oxidized electron-transfer flavoprotein + H+ => methylacrylyl-CoA + a reduced electron-transfer flavoprotein (EC 1.3.8.5)
   no enzyme is linked to this step in the database
4. methylacrylyl-CoA + H2O => (S)-3-hydroxy-isobutanoyl-CoA (EC 4.2.1.17)
   no enzyme is linked to this step in the database
5. (S)-3-hydroxy-isobutanoyl-CoA + H2O => (S)-3-hydroxy-isobutanoate + H+ + coenzyme A (EC 3.1.2.4)
   enzyme: 3-hydroxyisobutyryl-CoA hydrolase, encoded by CACGENE07915, CACGENE09139, CACGENE01882, CACGENE06703, CACGENE06792, CACGENE06977
6. (S)-3-hydroxy-isobutanoate + NAD+ => H+ + NADH + (S)-methylmalonate-semialdehyde (EC 1.1.1.31)
   enzyme: 3-hydroxyisobutyrate dehydrogenase, encoded by CACGENE26137, CACGENE26737
7. (S)-methylmalonate-semialdehyde + coenzyme A + NAD+ + H2O => propanoyl-CoA + hydrogen carbonate + NADH + H+ (EC 1.2.1.27)
   enzyme: methylmalonate-semialdehyde dehydrogenase, encoded by CACGENE10446, CACGENE00955, CACGENE04229, CACGENE04230
8. L-glutamate + (S)-methylmalonate-semialdehyde <=> 2-oxoglutarate + (S)-3-amino-2-methylpropanoate (EC 2.6.1.22)
   no enzyme is linked to this step in the database
   follows step 6

Genes (12): CACGENE07915, CACGENE09139, CACGENE01882, CACGENE06703, CACGENE06792, CACGENE06977, CACGENE26137, CACGENE26737, CACGENE10446, CACGENE00955, CACGENE04229, CACGENE04230

Pathway name: L-valine degradation I

Identifier: VALDEG-PWY
Pathway class: L-valine Degradation
Linked pathways: 3-methyl-2-oxobutanoate -> phosphopantothenate biosynthesis I
Evidence in the reference record: computational

Summary (from the reference record of this pathway):
In plants the branched-chain amino acids, leucine, isoleucine and valine, can be broken down. The end products of the catabolic pathways, acetyl-CoA, propionyl-CoA and acetoacetate, enter the TCA cycle to generate energy. The branched-chain amino acids promote their own degradations, but only during seed germination, senescence, or under sugar starvation. It suggests the degradation pathways provide alternative carbon sources for the plant during severe conditions. In addition, the branched-chain amino acids and their derived alpha-keto acids are cytotoxic. Thus the degradation pathways may be an important detoxification mechanism to prevent their build-up. Degradation of the three branched-chain amino acids shares the same enzymes for the initial steps. All the Arabidopsis enzymes for leucine degradation have been detected in mitochondria[PMID 14764908], suggesting a mitochondrial location of the pathway. A few later step enzymes for isoleucine and valine degradation were not detected in this organelle. Rather, they were found in peroxisomes. It is possible that the degradation of isoleucine and valine spans mitochondria and peroxisomes in Arabidopsis[PMID 14764908]. In some other plants including mung bean and sunflower, isolated peroxisomes can convert labeled branched-chain amino acids to propionyl- and acetyl-CoAs. It indicates peroxisomes could be the sole location of branched-chain amino acid degradation pathways in certain species[PMID 16666252, 16667190].
